Carbohydrate-active enzymes of one genome, by CAZy family (locus or protein name [GenBank protein]).
Glycoside Hydrolases (GH) in 28 proteins; GlycosylTransferases (GT) in 28 proteins; Polysaccharide Lyases (PL) in 1 proteins; Carbohydrate Esterases (CE) in 2 proteins; Carbohydrate-Binding Modules (CBM) in 5 proteins

GH2
  LPH61_04980 [UFN14554.1]
GH3
  LPH61_03015 [UFN14871.1]
  LPH61_04985 [UFN14555.1]
  LPH61_10345 (NagZ) [UFN13430.1]
GH5
  LPH61_04400 [UFN14457.1]
GH5+CBM2
  LPH61_05130 [UFN14583.1]
GH5+CBM63
  LPH61_05155 [UFN14588.1]
GH6+CBM2
  LPH61_11540 [UFN14801.1]
GH18
  LPH61_04970 [UFN14552.1]
GH20
  LPH61_04975 [UFN14553.1]
GH23
  LPH61_09555 [UFN13297.1]
  LPH61_04190 (fragment) [UFN14420.1]
  LPH61_03620 [UFN14326.1]
GH24
  LPH61_00455 [UFN13775.1]
  LPH61_11340 [UFN13596.1]
  LPH61_10920 (fragment) [UFN13530.1]
  LPH61_08705 [UFN13147.1]
GH25
  LPH61_11195 [UFN13570.1]
GH29
  LPH61_04445 [UFN14465.1]
GH35
  LPH61_05005 [UFN14558.1]
GH92
  LPH61_05000 [UFN14557.1]
GH103
  LPH61_00600 (MltB) [UFN14822.1]
GH125
  LPH61_04995 [UFN14685.1]
GH144
  LPH61_09800 [UFN13336.1]
GH186
  LPH61_04295 [UFN14437.1]
GHnc
  LPH61_07370 [UFN12918.1]
  LPH61_00605 [UFN13801.1]
  LPH61_09650 (MltG) [UFN14761.1]
GT2
  LPH61_06375 [UFN12751.1]
  LPH61_01230 [UFN13917.1]
  LPH61_11025 (MdoH) [UFN13548.1]
  LPH61_10875 [UFN13521.1]
  LPH61_02540 [UFN14138.1]
  LPH61_11075 [UFN14791.1]
  LPH61_11085 [UFN13556.1]
GT4
  LPH61_04840 [UFN14529.1]
  LPH61_10305 [UFN13424.1]
  LPH61_05975 [UFN12685.1]
  LPH61_01815 [UFN14018.1]
  LPH61_04810 [UFN14525.1]
GT4+GT4
  LPH61_02560 [UFN14142.1]
  LPH61_04800 [UFN14523.1]
GT9
  LPH61_11015 [UFN13546.1]
GT19
  LPH61_07610 (LpxB) [UFN12957.1]
GT26
  LPH61_10325 [UFN14777.1]
GT28
  LPH61_05205 (MurG) [UFN14596.1]
GT30
  LPH61_05990 (WaaA) [UFN12688.1]
GT51
  LPH61_01050 (PbpC) [UFN13885.1]
  LPH61_04815 (MrcB) [UFN14683.1]
  LPH61_03340 [UFN14277.1]
  LPH61_11135 (MtgA) [UFN14794.1]
GT70
  LPH61_10320 [UFN14776.1]
GT119
  LPH61_05210 (FtsW) [UFN14597.1]
  LPH61_09200 (RodA) [UFN13236.1]
GT121
  LPH61_10870 [UFN14786.1]
  LPH61_05980 [UFN12686.1]
PL9
  LPH61_07285 [UFN12909.1]
CE9
  LPH61_01845 (NagA) [UFN14024.1]
CE11
  LPH61_05175 (LpxC) [UFN14592.1]
CBM50
  LPH61_04935 [UFN14547.1]
  LPH61_07945 [UFN13015.1]

Name of this entry: Xylella taiwanensis PLS19A.